# Solute transport > channels > VIC superfamily > cyclic nucleotide-gated cation channel (CNGC)

Organism: Oryza sativa ssp. indica
Source: MapMan bin assignment (PLAZA 5.0)

Genes assigned to this bin (17):
- OsR498G0102105000.01
- OsR498G0203347800.01
- OsR498G0204357100.01
- OsR498G0204853900.01
- OsR498G0204913200.01
- OsR498G0306664500.01
- OsR498G0307078700.01
- OsR498G0409364500.01
- OsR498G0511120900.01
- OsR498G0611747500.01
- OsR498G0611825200.01
- OsR498G0612664900.01
- OsR498G0612666700.01
- OsR498G0815559000.01
- OsR498G0917943700.01
- OsR498G1221002000.01
- OsR498G1221573200.01

Identifier: 24.3.2.4
Parent bin: Solute transport > channels > VIC superfamily
